Amine and polyamine biosynthesis

Organism: Galdieria sulphuraria
Source: Plant Reactome R-GSU-5096066; GO: amine biosynthetic process (GO:0009309)

Inferred computationally, by protein orthology, from the curated rice pathway; names of forms and residue numbers follow that pathway's proteins.

Part of: Metabolism and regulation
Child pathways:
- Putrescine biosynthesis II
- Allantoin degradation

Genes (sub-pathways included) (9): Gasu_00060, Gasu_01520, Gasu_23040, Gasu_35840, Gasu_36490, Gasu_54620, Gasu_62410, Gasu_62890, Gasu_64120